Mycoplasmopsis synoviae ZX313

Carbohydrate-active enzymes of this genome, by CAZy family (locus or protein name [GenBank protein]).
Taxonomy ID: 2109
Lineage: cellular organisms; Bacteria; Bacillati; Mycoplasmatota; Mycoplasmoidales; Metamycoplasmataceae; Mycoplasmopsis
Glycoside Hydrolases (GH) in 3 proteins; Carbohydrate Esterases (CE) in 1 proteins

GH13
  OIE45_00525 [UZW63876.1]
GH33
  OIE45_01060 [UZW63974.1]
GH65
  OIE45_00520 [UZW63875.1]
CE9
  OIE45_01035 [UZW63969.1]